One subsystem of EMBL GEMs Ramlibacter tataouinensis 5 10, a genome-scale metabolic model of Ramlibacter tataouinensis 5 10: 3 reactions.
The model file names no subsystems; reactions are grouped by the subsystem or pathway that their identifiers have in BiGG, VMH, KEGG or MetaCyc, so a group may be only a fragment of its pathway.

1. D-galactarte transport via proton symport, reversible
   D-Galactarate [extracellular space] + H+ [extracellular space] ⇌ D-Galactarate [cytosol] + H+ [cytosol]

2. D-glucarate transport via proton symport, reversible
   D-Glucarate [extracellular space] + H+ [extracellular space] ⇌ D-Glucarate [cytosol] + H+ [cytosol]

3. 3-hydroxycinnamic acid transport via proton symport, reversible
   3-hydroxycinnamic acid [extracellular space] + H+ [extracellular space] ⇌ 3-hydroxycinnamic acid [cytosol] + H+ [cytosol]

Subsystem: Putative Transporters